# African trypanosomiasis - Mastomys coucha (southern multimammate mouse)
KEGG pathway mcoc05143
Organism: Mastomys coucha (southern multimammate mouse) (Eukaryotes > Animals > Mammals > Rodents)
Derived from the reference map by orthology, which does not show that the pathway is active here.
Class: Human Diseases > Infectious disease: parasitic

Trypanosoma brucei, the parasite responsible for African trypanosomiasis (sleeping sickness), are spread by the tsetse fly in sub-Saharan Africa. The parasites are able to pass through the blood-brain barrier and cause neurological damage by inducing cytokines like TNF alpha, IFN gamma, and IL1. These cytokines and other metabolites such as nitric oxide and somnogenic prostaglandin D2 disturb circadian rhythms in patients with African trypanosomiasis.

[Interactions and regulation (reference wiring, genes placed by orthology)]
Tnf induces expression of Vcam1, Sele and Icam1.
Faslg activates Fas by binding.
Tlr9 activates Myd88.
Thop1 inhibits Kng1/116086253 [KNG].
Ifng induces expression of Icam1 and Ido1/Ido2.
F2rl1 activates 116103624 [GNAQ].
116103624 [GNAQ] indirectly activates Plcb2 group (Plcb2, Plcb1, Plcb4, Plcb3).
Plcb2 group indirectly activates Prkca/Prkcb/Prkcg via Calcium cation.

[Genes]
Ido1 (116069031): indoleamine 2,3-dioxygenase 1 [K00463; EC 1.13.11.52]
Ido2 (116069032): indoleamine 2,3-dioxygenase 2 isoform X1 [K00463; EC 1.13.11.52]
Thop1 (116076209): thimet oligopeptidase [K01392; EC 3.4.24.15]
Prkca (116076783): protein kinase C alpha type isoform X1 [K02677; EC 2.7.11.13]
Tnf (116074547): tumor necrosis factor isoform X1 [K03156]
Kng1 (116086252): kininogen-1 [K03898]
116086253: T-kininogen 2-like [K03898]
F2rl1 (116083662): coagulation factor II (thrombin) receptor-like 1 [K04234]
Faslg (116070785): tumor necrosis factor ligand superfamily member 6 [K04389]
Fas (116103761): tumor necrosis factor receptor superfamily member 6 [K04390]
Il1b (116090916): interleukin-1 beta [K04519]
116103624: guanine nucleotide-binding protein G(q) subunit alpha [K04634]
Ifng (116076208): interferon gamma [K04687]
Myd88 (116073051): myeloid differentiation primary response protein MyD88 [K04729]
Il6 (116097436): interleukin-6 [K05405]
Il12a (116094048): interleukin-12 subunit alpha [K05406]
Il12b (116077653): interleukin-12 subunit beta [K05425]
Il10 (116070135): interleukin-10 [K05443]
Il18 (116072916): interleukin-18 [K05482]
Plcb2 (116090695): 1-phosphatidylinositol 4,5-bisphosphate phosphodiesterase beta-2 isoform X1 [K05858; EC 3.1.4.11]
Plcb1 (116090998): 1-phosphatidylinositol 4,5-bisphosphate phosphodiesterase beta-1 isoform X1 [K05858; EC 3.1.4.11]
Plcb4 (116090999): 1-phosphatidylinositol 4,5-bisphosphate phosphodiesterase beta-4 isoform X1 [K05858; EC 3.1.4.11]
Plcb3 (116103465): 1-phosphatidylinositol 4,5-bisphosphate phosphodiesterase beta-3 [K05858; EC 3.1.4.11]
Lama4 (116075456): laminin subunit alpha-4 [K06241]
Icam1 (116073076): intercellular adhesion molecule 1 [K06490]
Sele (116070836): E-selectin [K06494]
Vcam1 (116093675): vascular cell adhesion protein 1 [K06527]
Apoa1 (116072189): apolipoprotein A-I [K08757]
Tlr9 (116073433): toll-like receptor 9 [K10161]
Nppa (116095671): natriuretic peptides A [K12334]
116076985: hemoglobin subunit alpha-like [K13822]
116102706: hemoglobin subunit beta-1-like [K13823]
Prkcb (116102917): protein kinase C beta type isoform X1 [K19662; EC 2.7.11.13]
Prkcg (116101512): protein kinase C gamma type isoform X1 [K19663; EC 2.7.11.13]
